A KEGG organism pathway
Organism: Streptomyces pristinaespiralis (Prokaryotes > Bacteria > Actinomycetota > Streptomyces)
Genes are placed on KEGG's reference pathway by orthology. The organism may not use every step.

Reaction sequence 1
Step 1: Pyruvate => (S)-2-Acetolactate. (S)-2-Acetolactate + CO2 <=> 2 Pyruvate (R00226, EC 2.2.1.6). Catalysed by acetolactate synthase I/II/III large subunit: SPRI_2358, SPRI_4779, SPRI_6552; acetolactate synthase I/III small subunit: SPRI_2357.
Step 2: (S)-2-Acetolactate <=> 3-Hydroxy-3-methyl-2-oxobutanoic acid (R05071, EC 1.1.1.86). Catalysed by ketol-acid reductoisomerase: SPRI_2356.
Step 3: 3-Hydroxy-3-methyl-2-oxobutanoic acid <=> (R)-2,3-Dihydroxy-3-methylbutanoate. (R)-2,3-Dihydroxy-3-methylbutanoate + NADP+ <=> 3-Hydroxy-3-methyl-2-oxobutanoic acid + NADPH + H+ (R04440, EC 1.1.1.86). Catalysed by ketol-acid reductoisomerase: SPRI_2356.
  Alternative to steps 2-3: (S)-2-Acetolactate => (R)-2,3-Dihydroxy-3-methylbutanoate. (R)-2,3-Dihydroxy-3-methylbutanoate + NADP+ <=> (S)-2-Acetolactate + NADPH + H+ (R04439, EC 1.1.1.86). Catalysed by ketol-acid reductoisomerase: SPRI_2356.
Step 4: (R)-2,3-Dihydroxy-3-methylbutanoate => 3-Methyl-2-oxobutanoic acid. (R)-2,3-Dihydroxy-3-methylbutanoate <=> 3-Methyl-2-oxobutanoic acid + H2O (R04441, EC 4.2.1.9). Catalysed by dihydroxy-acid dehydratase: SPRI_3376.
Step 5: 3-Methyl-2-oxobutanoic acid => L-Valine. L-Valine + 2-Oxoglutarate <=> 3-Methyl-2-oxobutanoic acid + L-Glutamate (R01214, EC 2.6.1.42). Catalysed by branched-chain amino acid aminotransferase: SPRI_2341, SPRI_6019.
Step 6: New starting compound: 2-Oxobutanoate => (S)-2-Aceto-2-hydroxybutanoate. Pyruvate + 2-Oxobutanoate <=> (S)-2-Aceto-2-hydroxybutanoate + CO2 (R08648, EC 2.2.1.6). Catalysed by acetolactate synthase I/II/III large subunit: SPRI_2358, SPRI_4779, SPRI_6552; acetolactate synthase I/III small subunit: SPRI_2357.
Step 7: (S)-2-Aceto-2-hydroxybutanoate <=> (R)-3-Hydroxy-3-methyl-2-oxopentanoate (R05069, EC 1.1.1.86). Catalysed by ketol-acid reductoisomerase: SPRI_2356.
Step 8: (R)-3-Hydroxy-3-methyl-2-oxopentanoate <=> (R)-2,3-Dihydroxy-3-methylpentanoate. (R)-2,3-Dihydroxy-3-methylpentanoate + NADP+ <=> (R)-3-Hydroxy-3-methyl-2-oxopentanoate + NADPH + H+ (R05068, EC 1.1.1.86). Catalysed by ketol-acid reductoisomerase: SPRI_2356.
Step 9: (R)-2,3-Dihydroxy-3-methylpentanoate => (S)-3-Methyl-2-oxopentanoic acid. (R)-2,3-Dihydroxy-3-methylpentanoate <=> (S)-3-Methyl-2-oxopentanoic acid + H2O (R05070, EC 4.2.1.9). Catalysed by dihydroxy-acid dehydratase: SPRI_3376.
Step 10: (S)-3-Methyl-2-oxopentanoic acid => L-Isoleucine. L-Isoleucine + 2-Oxoglutarate <=> (S)-3-Methyl-2-oxopentanoic acid + L-Glutamate (R02199, EC 2.6.1.42). Catalysed by branched-chain amino acid aminotransferase: SPRI_2341, SPRI_6019.

Reaction sequence 2
Step 1: 3-Methyl-2-oxobutanoic acid + Acetyl-CoA => alpha-Isopropylmalate. alpha-Isopropylmalate + CoA <=> Acetyl-CoA + 3-Methyl-2-oxobutanoic acid + H2O (R01213, EC 2.3.3.13). Catalysed by 2-isopropylmalate synthase: SPRI_2335, SPRI_4989.
Step 2: alpha-Isopropylmalate <=> (2R,3S)-3-Isopropylmalate. alpha-Isopropylmalate <=> 2-Isopropylmaleate + H2O (R03968, EC 4.2.1.33). Catalysed by 3-isopropylmalate/(R)-2-methylmalate dehydratase large subunit: SPRI_2306; 3-isopropylmalate/(R)-2-methylmalate dehydratase small subunit: SPRI_2305. Then: (2R,3S)-3-Isopropylmalate <=> 2-Isopropylmaleate + H2O (R04001, EC 4.2.1.33). Catalysed by 3-isopropylmalate/(R)-2-methylmalate dehydratase large subunit: SPRI_2306; 3-isopropylmalate/(R)-2-methylmalate dehydratase small subunit: SPRI_2305.
Step 3: (2R,3S)-3-Isopropylmalate => 4-Methyl-2-oxopentanoate. (2R,3S)-3-Isopropylmalate + NAD+ <=> (2S)-2-Isopropyl-3-oxosuccinate + NADH + H+ (R04426, EC 1.1.1.85). Catalysed by 3-isopropylmalate dehydrogenase: SPRI_0707, SPRI_2342. Then: 4-Methyl-2-oxopentanoate + CO2 <=> (2S)-2-Isopropyl-3-oxosuccinate (R01652). Non-enzymatic.

Reaction sequence 3 (genes listed for only part of it)
Step 1: Pyruvate => (R)-2-Methylmalate. Reaction R07399. No gene is listed for this step.
Step 2: (R)-2-Methylmalate => 2-Methylmaleate. (R)-2-Methylmalate <=> 2-Methylmaleate + H2O (R03896, EC 4.2.1.35). Catalysed by 3-isopropylmalate/(R)-2-methylmalate dehydratase large subunit: SPRI_2306; 3-isopropylmalate/(R)-2-methylmalate dehydratase small subunit: SPRI_2305.
Step 3: 2-Methylmaleate => D-erythro-3-Methylmalate. 2-Methylmaleate + H2O <=> D-erythro-3-Methylmalate (R03898, EC 4.2.1.35). Catalysed by 3-isopropylmalate/(R)-2-methylmalate dehydratase large subunit: SPRI_2306; 3-isopropylmalate/(R)-2-methylmalate dehydratase small subunit: SPRI_2305.
Step 4: D-erythro-3-Methylmalate => 2-Oxobutanoate. 2-Oxobutanoate + CO2 + NADH + H+ <=> D-erythro-3-Methylmalate + NAD+ (R00994, EC 1.1.1.85). Catalysed by 3-isopropylmalate dehydrogenase: SPRI_0707, SPRI_2342.

Further reactions
  L-Threonine => 2-Oxobutanoate. L-Threonine <=> 2-Oxobutanoate + Ammonia (R00996, EC 4.3.1.19). Catalysed by threonine dehydratase: SPRI_2926.
  3-Methyl-2-oxobutanoic acid <=> L-Valine. L-Valine + Pyruvate <=> 3-Methyl-2-oxobutanoic acid + L-Alanine (R01215, EC 2.6.1.66). Catalysed by alanine-synthesizing transaminase: SPRI_2901.
  L-Leucine <=> 4-Methyl-2-oxopentanoate. L-Leucine + 2-Oxoglutarate <=> 4-Methyl-2-oxopentanoate + L-Glutamate (R01090, EC 2.6.1.42). Catalysed by branched-chain amino acid aminotransferase: SPRI_2341, SPRI_6019.

This pathway is Valine, leucine and isoleucine biosynthesis - Streptomyces pristinaespiralis.
KEGG pathway spri00290
Class: Metabolism > Amino acid metabolism

Modules complete in this genome
  Valine/isoleucine biosynthesis, pyruvate => valine / 2-oxobutanoate => isoleucine (M00019)
  Isoleucine biosynthesis, threonine => 2-oxobutanoate => isoleucine (M00570)
  Leucine biosynthesis, 2-oxoisovalerate => 2-oxoisocaproate (M00432)
